Carbamoyl phosphate degradation in Clostridium estertheticum

Class: Metabolic intermediate metabolism. Proteins placed by automatic annotation (unreviewed entries).

Sub-pathway: CO(2) and NH(3) from carbamoyl phosphate
Step 1 of 1: carbamate kinase (EC 2.7.2.2). Genes: A7L45_16520 (A0A1J0GKS9)
  hydrogencarbonate + NH4(+) + ATP = carbamoyl phosphate + ADP + H2O + H(+) [RHEA:10152]
